Murein Biosynthesis in Desulfuribacillus stibiiarsenatis MLFW 2
Subsystem of EMBL GEMs Desulfuribacillus stibiiarsenatis MLFW 2, a genome-scale metabolic model of Desulfuribacillus stibiiarsenatis MLFW 2. It holds 3 reactions and 5 genes.
The model file names no subsystems; reactions are grouped by the subsystem or pathway that their identifiers have in BiGG, VMH, KEGG or MetaCyc, so a group may be only a fragment of its pathway.

1. Murein D,D-carboxypeptidase (murein5p4p) (periplasm), EC 3.4.16.4
   H2O + Two linked disacharide pentapeptide and tetrapeptide murein units (uncrosslinked, middle of chain) → D-Alanine + Two linked disacharide tetrapeptide murein units (uncrosslinked, middle of chain)  (periplasm)

2. Murein polymerizing transglycosylase
   2 Undecaprenyl-diphospho-N-acetylmuramoyl-(N-acetylglucosamine)-L-ala-D-glu-meso-2,6-diaminopimeloyl-D-ala-D-ala [cytosol] → 2 H+ [cytosol] + 2 Undecaprenyl diphosphate [cytosol] + Two linked disacharide pentapeptide murein units (uncrosslinked, middle of chain) [periplasm]
   Genes: WP_069700677.1 or WP_069702215.1 or WP_069702805.1 or (WP_069700677.1 and WP_069702303.1)

3. Murein crosslinking transpeptidase 1A:(A2pm->D-ala) (periplasm)
   Two linked disacharide pentapeptide murein units (uncrosslinked, middle of chain) → D-Alanine + Two disacharide linked murein units, pentapeptide crosslinked tetrapeptide (A2pm->D-ala) (middle of chain)  (periplasm)
   Genes: WP_069700677.1 or WP_069703473.1

Genes: WP_069700677.1, WP_069703473.1, WP_069702215.1, WP_069702805.1, WP_069702303.1